Pathway: Valine, leucine and isoleucine biosynthesis - Granulibacter bethesdensis NIH3.1
KEGG pathway gbc00290
Organism: Granulibacter bethesdensis NIH3.1 (Prokaryotes > Bacteria > Alphaproteobacteria > Granulibacter)
The steps and any description are KEGG's general ones. This genome's genes are matched to them by orthology.
Class: Metabolism > Amino acid metabolism

## Valine/isoleucine biosynthesis, pyruvate => valine / 2-oxobutanoate => isoleucine (module M00019, complete in this genome)
Step 1: Pyruvate => (S)-2-Acetolactate. (S)-2-Acetolactate + CO2 <=> 2 Pyruvate (R00226, EC 2.2.1.6). Catalysed by acetolactate synthase I/II/III large subunit: GbCGDNIH3_1481; acetolactate synthase I/III small subunit: GbCGDNIH3_1480.
Step 2: (S)-2-Acetolactate <=> 3-Hydroxy-3-methyl-2-oxobutanoic acid (R05071, EC 1.1.1.86). Catalysed by ketol-acid reductoisomerase: GbCGDNIH3_1478.
Step 3: 3-Hydroxy-3-methyl-2-oxobutanoic acid <=> (R)-2,3-Dihydroxy-3-methylbutanoate. (R)-2,3-Dihydroxy-3-methylbutanoate + NADP+ <=> 3-Hydroxy-3-methyl-2-oxobutanoic acid + NADPH + H+ (R04440, EC 1.1.1.86). Catalysed by ketol-acid reductoisomerase: GbCGDNIH3_1478.
- Alternative to steps 2-3: (S)-2-Acetolactate => (R)-2,3-Dihydroxy-3-methylbutanoate. (R)-2,3-Dihydroxy-3-methylbutanoate + NADP+ <=> (S)-2-Acetolactate + NADPH + H+ (R04439, EC 1.1.1.86). Catalysed by ketol-acid reductoisomerase: GbCGDNIH3_1478.
Step 4: (R)-2,3-Dihydroxy-3-methylbutanoate => 3-Methyl-2-oxobutanoic acid. (R)-2,3-Dihydroxy-3-methylbutanoate <=> 3-Methyl-2-oxobutanoic acid + H2O (R04441, EC 4.2.1.9). Catalysed by dihydroxy-acid dehydratase: GbCGDNIH3_1938.
Step 5: 3-Methyl-2-oxobutanoic acid => L-Valine. L-Valine + 2-Oxoglutarate <=> 3-Methyl-2-oxobutanoic acid + L-Glutamate (R01214, EC 2.6.1.42). Catalysed by branched-chain amino acid aminotransferase: GbCGDNIH3_0739, GbCGDNIH3_0761.
Step 6: New starting compound: 2-Oxobutanoate => (S)-2-Aceto-2-hydroxybutanoate. Pyruvate + 2-Oxobutanoate <=> (S)-2-Aceto-2-hydroxybutanoate + CO2 (R08648, EC 2.2.1.6). Catalysed by acetolactate synthase I/II/III large subunit: GbCGDNIH3_1481; acetolactate synthase I/III small subunit: GbCGDNIH3_1480.
Step 7: (S)-2-Aceto-2-hydroxybutanoate <=> (R)-3-Hydroxy-3-methyl-2-oxopentanoate (R05069, EC 1.1.1.86). Catalysed by ketol-acid reductoisomerase: GbCGDNIH3_1478.
Step 8: (R)-3-Hydroxy-3-methyl-2-oxopentanoate <=> (R)-2,3-Dihydroxy-3-methylpentanoate. (R)-2,3-Dihydroxy-3-methylpentanoate + NADP+ <=> (R)-3-Hydroxy-3-methyl-2-oxopentanoate + NADPH + H+ (R05068, EC 1.1.1.86). Catalysed by ketol-acid reductoisomerase: GbCGDNIH3_1478.
Step 9: (R)-2,3-Dihydroxy-3-methylpentanoate => (S)-3-Methyl-2-oxopentanoic acid. (R)-2,3-Dihydroxy-3-methylpentanoate <=> (S)-3-Methyl-2-oxopentanoic acid + H2O (R05070, EC 4.2.1.9). Catalysed by dihydroxy-acid dehydratase: GbCGDNIH3_1938.
Step 10: (S)-3-Methyl-2-oxopentanoic acid => L-Isoleucine. L-Isoleucine + 2-Oxoglutarate <=> (S)-3-Methyl-2-oxopentanoic acid + L-Glutamate (R02199, EC 2.6.1.42). Catalysed by branched-chain amino acid aminotransferase: GbCGDNIH3_0739, GbCGDNIH3_0761.

## Leucine biosynthesis, 2-oxoisovalerate => 2-oxoisocaproate (module M00432, complete in this genome)
Step 1: 3-Methyl-2-oxobutanoic acid + Acetyl-CoA => alpha-Isopropylmalate. alpha-Isopropylmalate + CoA <=> Acetyl-CoA + 3-Methyl-2-oxobutanoic acid + H2O (R01213, EC 2.3.3.13). Catalysed by 2-isopropylmalate synthase: GbCGDNIH3_1472.
Step 2: alpha-Isopropylmalate <=> (2R,3S)-3-Isopropylmalate. alpha-Isopropylmalate <=> 2-Isopropylmaleate + H2O (R03968, EC 4.2.1.33). Catalysed by 3-isopropylmalate/(R)-2-methylmalate dehydratase large subunit: GbCGDNIH3_1680; 3-isopropylmalate/(R)-2-methylmalate dehydratase small subunit: GbCGDNIH3_1679. Then: (2R,3S)-3-Isopropylmalate <=> 2-Isopropylmaleate + H2O (R04001, EC 4.2.1.33). Catalysed by 3-isopropylmalate/(R)-2-methylmalate dehydratase large subunit: GbCGDNIH3_1680; 3-isopropylmalate/(R)-2-methylmalate dehydratase small subunit: GbCGDNIH3_1679.
Step 3: (2R,3S)-3-Isopropylmalate => 4-Methyl-2-oxopentanoate. (2R,3S)-3-Isopropylmalate + NAD+ <=> (2S)-2-Isopropyl-3-oxosuccinate + NADH + H+ (R04426, EC 1.1.1.85). Catalysed by 3-isopropylmalate dehydrogenase: GbCGDNIH3_1678. Then: 4-Methyl-2-oxopentanoate + CO2 <=> (2S)-2-Isopropyl-3-oxosuccinate (R01652). Non-enzymatic.

## Isoleucine biosynthesis, pyruvate => 2-oxobutanoate (module M00535, partly present)
Step 1: Pyruvate => (R)-2-Methylmalate. Reaction R07399. No gene is listed for this step.
Step 2: (R)-2-Methylmalate => 2-Methylmaleate. (R)-2-Methylmalate <=> 2-Methylmaleate + H2O (R03896, EC 4.2.1.35). Catalysed by 3-isopropylmalate/(R)-2-methylmalate dehydratase large subunit: GbCGDNIH3_1680; 3-isopropylmalate/(R)-2-methylmalate dehydratase small subunit: GbCGDNIH3_1679.
Step 3: 2-Methylmaleate => D-erythro-3-Methylmalate. 2-Methylmaleate + H2O <=> D-erythro-3-Methylmalate (R03898, EC 4.2.1.35). Catalysed by 3-isopropylmalate/(R)-2-methylmalate dehydratase large subunit: GbCGDNIH3_1680; 3-isopropylmalate/(R)-2-methylmalate dehydratase small subunit: GbCGDNIH3_1679.
Step 4: D-erythro-3-Methylmalate => 2-Oxobutanoate. 2-Oxobutanoate + CO2 + NADH + H+ <=> D-erythro-3-Methylmalate + NAD+ (R00994, EC 1.1.1.85). Catalysed by 3-isopropylmalate dehydrogenase: GbCGDNIH3_1678.

## Further reactions
- L-Threonine => 2-Oxobutanoate. L-Threonine <=> 2-Oxobutanoate + Ammonia (R00996, EC 4.3.1.19). Catalysed by threonine dehydratase: GbCGDNIH3_2290.
- L-Leucine <=> 4-Methyl-2-oxopentanoate. L-Leucine + 2-Oxoglutarate <=> 4-Methyl-2-oxopentanoate + L-Glutamate (R01090, EC 2.6.1.42). Catalysed by branched-chain amino acid aminotransferase: GbCGDNIH3_0739, GbCGDNIH3_0761.

## Modules complete in this genome
- Valine/isoleucine biosynthesis, pyruvate => valine / 2-oxobutanoate => isoleucine (M00019)
- Isoleucine biosynthesis, threonine => 2-oxobutanoate => isoleucine (M00570)
- Leucine biosynthesis, 2-oxoisovalerate => 2-oxoisocaproate (M00432)
